Protein modification > phosphorylation > CMGC protein kinase superfamily > CK-II protein kinase heterodimer > catalytic subunit alpha
Prasinoderma coloniale, MapMan bin assignment (PLAZA 5.0)

Identifier: 18.4.3.9.1
Parent bin: Protein modification > phosphorylation > CMGC protein kinase superfamily > CK-II protein kinase heterodimer

Genes assigned to this bin (1):
- PRCOL_00002286
